Path2Models BMID000000142018: N-Glycan biosynthesis
Organism: Hydra magnipapillata
26 reactions and 30 genes.
The model assigns no subsystems; reactions are grouped by the KEGG pathway of their KEGG reaction, so a group may be only a fragment of its pathway. Arrows are two-way because the pipeline did not curate directions.

1. MNXR59991_i, EC 2.4.1.155
   UDP + MNXM9264 <-> UDP-N-acetyl-alpha-D-glucosamine(2-) + MNXM9270  (intracellular)
   Genes: 100200937 or 100214696

2. MNXR59988_i, EC 2.4.1.145
   UDP + MNXM9270 <-> MNXM4136 + UDP-N-acetyl-alpha-D-glucosamine(2-)  (intracellular)
   Genes: 100200548

3. MNXR59989_i, EC 2.4.1.68
   GDP-beta-L-fucose(2-) + MNXM4136 <-> GDP(2-) + MNXM9279  (intracellular)
   Genes: 100203172 or 100208727

4. glycosyl transferase family 1 protein, EC 2.4.1.131
   GDP-alpha-D-mannose + MNXM9326 <-> GDP(2-) + (alpha-D-Mannosyl)4-beta-D-mannosyl-diacetylchitobiosyldiphosphodolichol  (intracellular)
   Genes: 100198257

5. R06258_c, EC 2.4.1.258
   Dolichyl phosphate + MNXM9262 <-> Dolichyl phosphate D-mannose + (alpha-D-Mannosyl)4-beta-D-mannosyl-diacetylchitobiosyldiphosphodolichol  (intracellular)
   Genes: 100214877

6. MNXR36298_i, EC 2.4.1.260
   Dolichyl phosphate + MNXM9273 <-> Dolichyl phosphate D-mannose + MNXM9265  (intracellular)
   Genes: 100214068

7. R06259_c, EC 2.4.1.259
   Dolichyl phosphate + MNXM9265 <-> Dolichyl phosphate D-mannose + MNXM9262  (intracellular)
   Genes: 100204971

8. GDPmannose:dolichyl-phosphate O-beta-D-mannosyltransferase, EC 2.4.1.83
   H(+) + GDP-alpha-D-mannose + Dolichyl phosphate <-> Dolichyl phosphate D-mannose + GDP(2-)  (intracellular)
   Genes: 100202458

9. R06261_c, EC 2.4.1.261
   Dolichyl phosphate D-mannose + MNXM9273 <-> (alpha-D-Mannosyl)8-beta-D-mannosyl-diacetylchitobiosyldiphosphodolichol + Dolichyl phosphate  (intracellular)
   Genes: 100204971

10. R06262_c, EC 2.4.1.267
   Dolichyl phosphate + MNXM9336 <-> (alpha-D-Mannosyl)8-beta-D-mannosyl-diacetylchitobiosyldiphosphodolichol + Dolichyl beta-D-glucosyl phosphate  (intracellular)
   Genes: 100212807

11. UDPglucose:dolichyl-phosphate beta-D-glucosyltransferase, EC 2.4.1.117
   UDP + Dolichyl beta-D-glucosyl phosphate <-> UDP-D-glucose(2-) + Dolichyl phosphate  (intracellular)
   Genes: 100201682

12. UDP-N-acetyl-D-glucosamine:dolichyl-phosphate N-acetyl-D-glucosamine phosphotransferase, EC 2.7.8.15
   UDP-N-acetyl-alpha-D-glucosamine(2-) + Dolichyl phosphate <-> UMP(2-) + N-Acetyl-D-glucosaminyldiphosphodolichol  (intracellular)
   Genes: 100200383

13. UDP-N-acetyl-D-glucosamine:N-acetyl-D-glucosaminyl diphosphodolichol N-acetyl-D-glucosaminyltransferase, EC 2.4.1.141
   H(+) + UDP + N,N'-Diacetylchitobiosyldiphosphodolichol <-> UDP-N-acetyl-alpha-D-glucosamine(2-) + N-Acetyl-D-glucosaminyldiphosphodolichol  (intracellular)
   Genes: 100210782

14. MNXR59986_i, EC 2.4.1.143
   UDP + MNXM4136 <-> UDP-N-acetyl-alpha-D-glucosamine(2-) + MNXM7900  (intracellular)
   Genes: 100199919

15. R05984_c, EC 3.2.1.114
   2 H2O + MNXM9313 <-> 2 D-mannopyranose + MNXM7900  (intracellular)
   Genes: 100202382

16. R05982_c, EC 3.2.1.113
   4 H2O + MNXM6479 <-> 4 D-mannopyranose + MNXM9328  (intracellular)
   Genes: 100198486 or 100211957

17. R05983_c, EC 2.4.1.101
   UDP + MNXM9313 <-> UDP-N-acetyl-alpha-D-glucosamine(2-) + MNXM9328  (intracellular)
   Genes: 100210187

18. R06264_c, EC 2.4.1.-, 2.4.1.256
   Dolichyl phosphate + MNXM9308 <-> Dolichyl beta-D-glucosyl phosphate + MNXM9258  (intracellular)
   Genes: 100197595

19. R06263_c, EC 2.4.1.265
   Dolichyl phosphate + MNXM9258 <-> Dolichyl beta-D-glucosyl phosphate + MNXM9336  (intracellular)
   Genes: 100199195

20. Dolichyl-beta-D-glucosyl-phosphate dolichylphosphohydrolase, EC 3.1.4.48
   H2O + Dolichyl beta-D-glucosyl phosphate <-> H(+) + D-glucopyranose + Dolichyl phosphate  (intracellular)
   Genes: 100201682

21. MNXR16404_i, EC 3.2.1.84
   H2O + MNXM9298 <-> D-glucopyranose + MNXM9295  (intracellular)
   Genes: 100215131

22. MNXR16405_i, EC 3.2.1.84
   H2O + MNXM9295 <-> D-glucopyranose + MNXM6479  (intracellular)
   Genes: 100215131

23. MNXR16403_i, EC 3.2.1.106
   H2O + MNXM9288 <-> D-glucopyranose + MNXM9298  (intracellular)
   Genes: 100204917

24. GDPmannose:chitobiosyldiphosphodolichol beta-D-mannosyltransferase, EC 2.4.1.142
   GDP(2-) + beta-D-Mannosyldiacetylchitobiosyldiphosphodolichol <-> N,N'-Diacetylchitobiosyldiphosphodolichol + GDP-alpha-D-mannose  (intracellular)
   Genes: 100207677

25. GDP-mannose:glycolipid 1,2-alpha-D-mannosyltransferase, EC 2.4.1.131
   GDP-alpha-D-mannose + MNXM9296 <-> GDP(2-) + MNXM9326  (intracellular)
   Genes: 100198257

26. R05976_c, EC 2.4.99.18
   Dolichyl diphosphate + MNXM9288 <-> Protein asparagine + MNXM9308  (intracellular)
   Genes: 100202029 or 100205648 or 100197385 or 100197461 or 100208828 or 100211270

Genes: 100212807, 100214068, 100204971, 100214877, 100200937, 100214696, 100203172, 100208727, 100199919, 100202382, 100198486, 100211957, 100200548, 100215131, 100204917, 100198257, 100202029, 100205648, 100197385, 100197461, 100208828, 100211270, 100201682, 100207677, 100210782, 100202458, 100200383, 100197595, 100199195, 100210187